Pathway: Sulfur relay system - Pipistrellus kuhlii (Kuhl's pipistrelle)
KEGG pathway pkl04122
Organism: Pipistrellus kuhlii (Kuhl's pipistrelle) (Eukaryotes > Animals > Mammals > Chiroptera)
Derived from the reference map by orthology, which does not show that the pathway is active here.
Class: Genetic Information Processing > Folding, sorting and degradation

## Interactions and regulation (reference wiring, genes placed by orthology)
* Key: -> activation, -| inhibition, => induced expression, =| repressed expression, --- binding, -+- dissociation, ..> indirect effect, -/- lost interaction, ... state change.
* NFS1 -> MPST/TST
* MPST/TST -> MOCS3
* CTU1 -> CTU2
* NFS1 -> MOCS3
* URM1 -> MOCS3
* MOCS2 --- MOCS3

## Genes
* MPST (118728847): 3-mercaptopyruvate sulfurtransferase [K01011; EC 2.8.1.1, 2.8.1.2]
* TST (118728848): thiosulfate sulfurtransferase [K01011; EC 2.8.1.1, 2.8.1.2]
* MOCS2 (118703290): molybdopterin synthase catalytic subunit [K03635; EC 2.8.1.12]
* NFS1 (118707559): cysteine desulfurase, mitochondrial isoform X1 [K04487; EC 2.8.1.7]
* MOCS3 (118708158): adenylyltransferase and sulfurtransferase MOCS3 [K11996; EC 2.7.7.80, 2.8.1.11]
* URM1 (118706712): ubiquitin-related modifier 1 isoform X1 [K12161]
* CTU1 (118714891): cytoplasmic tRNA 2-thiolation protein 1 [K14168; EC 2.7.7.-]
* CTU2 (118720681): cytoplasmic tRNA 2-thiolation protein 2 [K14169]
